Cell wall organisation > cell wall proteins > expansin activities > beta-class expansin
Trochodendron aralioides, MapMan bin assignment (PLAZA 5.0)

Identifier: 21.4.2.3
Parent bin: Cell wall organisation > cell wall proteins > expansin activities

Genes assigned to this bin (1):
- TAR624G0187
